Aminoacyl-tRNA biosynthesis - Corynebacterium propinquum
KEGG pathway cprp00970
Organism: Corynebacterium propinquum (Prokaryotes > Bacteria > Actinomycetota > Corynebacterium)
Projected from a reference pathway through KEGG orthologs, so not all of it need apply to this organism.
Class: Genetic Information Processing > Translation

## Reactions
  L-Tyrosine => L-Tyrosyl-tRNA(Tyr). ATP + L-Tyrosine + tRNA(Tyr) <=> AMP + Diphosphate + L-Tyrosyl-tRNA(Tyr) (R02918, EC 6.1.1.1). Catalysed by tyrosyl-tRNA synthetase: I6I69_10685.
  L-Alanine => L-Alanyl-tRNA. ATP + L-Alanine + tRNA(Ala) <=> AMP + Diphosphate + L-Alanyl-tRNA (R03038, EC 6.1.1.7). Catalysed by alanyl-tRNA synthetase: alaS (I6I69_00400).
  L-Arginine => L-Arginyl-tRNA(Arg). ATP + L-Arginine + tRNA(Arg) <=> AMP + Diphosphate + L-Arginyl-tRNA(Arg) (R03646, EC 6.1.1.19). Catalysed by arginyl-tRNA synthetase: I6I69_09915.
  L-Asparaginyl-tRNA(Asn) => L-Aspartyl-tRNA(Asn). L-Asparaginyl-tRNA(Asn) + L-Glutamate + Orthophosphate + ADP <=> L-Aspartyl-tRNA(Asn) + L-Glutamine + ATP + H2O (R04212, EC 6.3.5.6). Catalysed by aspartyl-tRNA(Asn)/glutamyl-tRNA(Gln) amidotransferase subunit A: gatA (I6I69_10170); aspartyl-tRNA(Asn)/glutamyl-tRNA(Gln) amidotransferase subunit B: gatB (I6I69_10190); aspartyl-tRNA(Asn)/glutamyl-tRNA(Gln) amidotransferase subunit C: gatC (I6I69_10165).
  L-Cysteine => L-Cysteinyl-tRNA(Cys). ATP + L-Cysteine + tRNA(Cys) <=> AMP + Diphosphate + L-Cysteinyl-tRNA(Cys) (R03650, EC 6.1.1.16). Catalysed by cysteinyl-tRNA synthetase: I6I69_07440.
  Glutaminyl-tRNA => L-Glutamyl-tRNA(Gln). Glutaminyl-tRNA + L-Glutamate + Orthophosphate + ADP <=> L-Glutamyl-tRNA(Gln) + L-Glutamine + ATP + H2O (R03905, EC 6.3.5.7). Catalysed by aspartyl-tRNA(Asn)/glutamyl-tRNA(Gln) amidotransferase subunit A: gatA; aspartyl-tRNA(Asn)/glutamyl-tRNA(Gln) amidotransferase subunit B: gatB; aspartyl-tRNA(Asn)/glutamyl-tRNA(Gln) amidotransferase subunit C: gatC.
  Glycine => Glycyl-tRNA(Gly). ATP + Glycine + tRNA(Gly) <=> AMP + Diphosphate + Glycyl-tRNA(Gly) (R03654, EC 6.1.1.14). Catalysed by glycyl-tRNA synthetase: I6I69_02400.
  L-Histidine => L-Histidyl-tRNA(His). ATP + L-Histidine + tRNA(His) <=> AMP + Diphosphate + L-Histidyl-tRNA(His) (R03655, EC 6.1.1.21). Catalysed by histidyl-tRNA synthetase: I6I69_00425.
  L-Isoleucine => L-Isoleucyl-tRNA(Ile). ATP + L-Isoleucine + tRNA(Ile) <=> AMP + Diphosphate + L-Isoleucyl-tRNA(Ile) (R03656, EC 6.1.1.5). Catalysed by isoleucyl-tRNA synthetase: I6I69_01690.
  L-Leucine => L-Leucyl-tRNA. ATP + L-Leucine + tRNA(Leu) <=> AMP + Diphosphate + L-Leucyl-tRNA (R03657, EC 6.1.1.4). Catalysed by leucyl-tRNA synthetase: I6I69_05275.
  L-Lysine => L-Lysyl-tRNA. ATP + L-Lysine + tRNA(Lys) <=> AMP + Diphosphate + L-Lysyl-tRNA (R03658, EC 6.1.1.6). Catalysed by lysyl-tRNA synthetase, class II: lysS (I6I69_07370).
  L-Methionine => L-Methionyl-tRNA. ATP + L-Methionine + tRNA(Met) <=> AMP + Diphosphate + L-Methionyl-tRNA (R03659, EC 6.1.1.10). Catalysed by methionyl-tRNA synthetase: I6I69_09180.
  L-Methionyl-tRNA + 10-Formyltetrahydrofolate <=> Tetrahydrofolate + N-Formylmethionyl-tRNA (R03940, EC 2.1.2.9). Catalysed by methionyl-tRNA formyltransferase: I6I69_00255.
  L-Phenylalanine => L-Phenylalanyl-tRNA(Phe). ATP + L-Phenylalanine + tRNA(Phe) <=> AMP + Diphosphate + L-Phenylalanyl-tRNA(Phe) (R03660, EC 6.1.1.20). Catalysed by phenylalanyl-tRNA synthetase alpha chain: pheS (I6I69_10615); phenylalanyl-tRNA synthetase beta chain: I6I69_10620.
  L-Proline => L-Prolyl-tRNA(Pro). ATP + L-Proline + tRNA(Pro) <=> AMP + Diphosphate + L-Prolyl-tRNA(Pro) (R03661, EC 6.1.1.15). Catalysed by prolyl-tRNA synthetase: I6I69_00980.
  L-Serine => L-Seryl-tRNA(Ser). ATP + L-Serine + tRNA(Ser) <=> AMP + Diphosphate + L-Seryl-tRNA(Ser) (R03662, EC 6.1.1.11). Catalysed by seryl-tRNA synthetase: serS (I6I69_04765).
  L-Threonine => L-Threonyl-tRNA(Thr). ATP + L-Threonine + tRNA(Thr) <=> AMP + Diphosphate + L-Threonyl-tRNA(Thr) (R03663, EC 6.1.1.3). Catalysed by threonyl-tRNA synthetase: I6I69_00535.
  L-Tryptophan => L-Tryptophanyl-tRNA(Trp). ATP + L-Tryptophan + tRNA(Trp) <=> AMP + Diphosphate + L-Tryptophanyl-tRNA(Trp) (R03664, EC 6.1.1.2). Catalysed by tryptophanyl-tRNA synthetase: trpS (I6I69_02820).
  L-Valine => L-Valyl-tRNA(Val). ATP + L-Valine + tRNA(Val) <=> AMP + Diphosphate + L-Valyl-tRNA(Val) (R03665, EC 6.1.1.9). Catalysed by valyl-tRNA synthetase: I6I69_08245.
  L-Aspartate => L-Aspartyl-tRNA(Asp). tRNA(Asp) + L-Aspartate + ATP <=> L-Aspartyl-tRNA(Asp) + Diphosphate + AMP (R05577, EC 6.1.1.12). Catalysed by aspartyl-tRNA synthetase: aspS (I6I69_00415).
  L-Glutamate => L-Glutamyl-tRNA(Glu). tRNA(Glu) + L-Glutamate + ATP <=> L-Glutamyl-tRNA(Glu) + Diphosphate + AMP (R05578, EC 6.1.1.17). Catalysed by glutamyl-tRNA synthetase: gluQRS (I6I69_06710), I6I69_10305.
  L-Serine => L-Seryl-tRNA(Sec). ATP + L-Serine + tRNA(Sec) <=> AMP + Diphosphate + L-Seryl-tRNA(Sec) (R08218, EC 6.1.1.11). Catalysed by seryl-tRNA synthetase: serS.
  L-Seryl-tRNA(Sec) => L-Selenocysteinyl-tRNA(Sec). L-Seryl-tRNA(Sec) + Selenophosphoric acid <=> L-Selenocysteinyl-tRNA(Sec) + Orthophosphate (R08219, EC 2.9.1.1). Catalysed by L-seryl-tRNA(Ser) seleniumtransferase: I6I69_06550.

## Other genes on the map
  I6I69_05710: tRNA-Ala [K14218]
  I6I69_07795: tRNA-Ala [K14218]
  I6I69_06465: tRNA-Arg [K14219]
  I6I69_08065: tRNA-Arg [K14219]
  I6I69_08935: tRNA-Arg [K14219]
  I6I69_09905: tRNA-Arg [K14219]
  I6I69_02350: tRNA-Asn [K14220]
  I6I69_07730: tRNA-Asp [K14221]
  I6I69_07740: tRNA-Asp [K14221]
  I6I69_00565: tRNA-Cys [K14222]
  I6I69_10310: tRNA-Gln [K14223]
  I6I69_07725: tRNA-Glu [K14224]
  I6I69_10315: tRNA-Glu [K14224]
  I6I69_00555: tRNA-Gly [K14225]
  I6I69_00570: tRNA-Gly [K14225]
  I6I69_00580: tRNA-Gly [K14225]
  I6I69_08175: tRNA-Gly [K14225]
  I6I69_08050: tRNA-His [K14226]
  I6I69_05705: tRNA-Ile [K14227]
  I6I69_05915: tRNA-Leu [K14228]
  I6I69_07930: tRNA-Leu [K14228]
  I6I69_09490: tRNA-Leu [K14228]
  I6I69_10415: tRNA-Leu [K14228]
  I6I69_11030: tRNA-Leu [K14228]
  I6I69_07700: tRNA-Lys [K14229]
  I6I69_08005: tRNA-Lys [K14229]
  I6I69_02340: tRNA-Ile [K14230]
  I6I69_03740: tRNA-Met [K14230]
  I6I69_08635: tRNA-Met [K14230]
  I6I69_07745: tRNA-Phe [K14231]
  I6I69_00045: tRNA-Pro [K14232]
  I6I69_04380: tRNA-Pro [K14232]
  I6I69_08190: tRNA-Pro [K14232]
  I6I69_06420: tRNA-Ser [K14233]
  I6I69_06440: tRNA-Ser [K14233]
  I6I69_06695: tRNA-Ser [K14233]
  I6I69_06825: tRNA-Ser [K14233]
  I6I69_03745: tRNA-Thr [K14234]
  I6I69_04240: tRNA-Thr [K14234]
  I6I69_07530: tRNA-Thr [K14234]
  I6I69_03735: tRNA-Trp [K14235]
  I6I69_03760: tRNA-Tyr [K14236]
  I6I69_00560: tRNA-Val [K14237]
  I6I69_00575: tRNA-Val [K14237]
  I6I69_02260: tRNA-Val [K14237]
  I6I69_06545: tRNA-Sec [K14238]
